Vesicle trafficking
Petunia axillaris, MapMan bin assignment (PLAZA 5.0)

Identifier: 22
Child terms with annotated genes: Vesicle trafficking > ER export trafficking (56); Vesicle trafficking > Golgi-ER retrograde trafficking (39); Vesicle trafficking > post-Golgi trafficking (314); Vesicle trafficking > endocytic trafficking (83); Vesicle trafficking > exocytic trafficking (58)

Vesicle trafficking > ER export trafficking (56):
Peaxi162Scf00051g00621, Peaxi162Scf00285g00224, Peaxi162Scf00673g00136, Peaxi162Scf00222g00239, Peaxi162Scf00981g00314, Peaxi162Scf00102g01063, Peaxi162Scf00187g01015, Peaxi162Scf47975g00002, Peaxi162Scf00011g00355, Peaxi162Scf00102g01229, Peaxi162Scf00776g00324, Peaxi162Scf00802g00030, Peaxi162Scf00051g00212, Peaxi162Scf00832g00327, Peaxi162Scf00129g00710, Peaxi162Scf47975g00001, Peaxi162Scf00431g00311, Peaxi162Scf00006g00414, Peaxi162Scf00911g00010, Peaxi162Scf00082g00016, Peaxi162Scf00467g00017, Peaxi162Scf00003g03827, Peaxi162Scf00065g00116, Peaxi162Scf01475g00001, Peaxi162Scf08257g00003,
Peaxi162Scf00774g00226, Peaxi162Scf00423g00610, Peaxi162Scf00357g00620, Peaxi162Scf00071g00744, Peaxi162Scf00347g00098, Peaxi162Scf00691g00005, Peaxi162Scf01434g00020, Peaxi162Scf00706g00122, Peaxi162Scf00038g00920, Peaxi162Scf00139g01219, Peaxi162Scf00811g00111, Peaxi162Scf00672g00088, Peaxi162Scf00286g00937, Peaxi162Scf01108g00213, Peaxi162Scf00316g00339, Peaxi162Scf00047g02028, Peaxi162Scf00207g00743, Peaxi162Scf00174g00148, Peaxi162Scf00057g00141, Peaxi162Scf00276g00615, Peaxi162Scf00103g00081, Peaxi162Scf00058g02912, Peaxi162Scf00700g00071, Peaxi162Scf00317g00616, Peaxi162Scf00261g00053,
Peaxi162Scf00592g00451, Peaxi162Scf00959g00317, Peaxi162Scf00385g00056, Peaxi162Scf00017g02636, Peaxi162Scf00152g01332, Peaxi162Scf00254g00617

Vesicle trafficking > Golgi-ER retrograde trafficking (39):
Peaxi162Scf00193g00811, Peaxi162Scf01087g00127, Peaxi162Scf00195g00518, Peaxi162Scf00977g00312, Peaxi162Scf00549g00315, Peaxi162Scf00076g00824, Peaxi162Scf00011g01423, Peaxi162Scf00041g00612, Peaxi162Scf00977g00315, Peaxi162Scf00303g00513, Peaxi162Scf00150g01615, Peaxi162Scf00694g00218, Peaxi162Scf00527g00516, Peaxi162Scf00202g02028, Peaxi162Scf00047g00440, Peaxi162Scf00640g00018, Peaxi162Scf00684g00038, Peaxi162Scf00028g00124, Peaxi162Scf00740g00426, Peaxi162Scf00038g01634, Peaxi162Scf00001g00225, Peaxi162Scf00045g00192, Peaxi162Scf00207g00922, Peaxi162Scf00034g01011, Peaxi162Scf00351g00617,
Peaxi162Scf00320g00019, Peaxi162Scf00003g01220, Peaxi162Scf00016g00840, Peaxi162Scf00656g00006, Peaxi162Scf00586g00015, Peaxi162Scf00450g00865, Peaxi162Scf00211g00089, Peaxi162Scf00482g00036, Peaxi162Scf00229g01116, Peaxi162Scf00016g00621, Peaxi162Scf00015g00310, Peaxi162Scf00035g02520, Peaxi162Scf00009g00230, Peaxi162Scf00023g01214

Vesicle trafficking > post-Golgi trafficking (314):
Peaxi162Scf00000g00314, Peaxi162Scf00000g00843, Peaxi162Scf00001g00054, Peaxi162Scf00001g00312, Peaxi162Scf00003g00424, Peaxi162Scf00003g05391, Peaxi162Scf00006g02414, Peaxi162Scf00006g03411, Peaxi162Scf00007g01112, Peaxi162Scf00010g01114, Peaxi162Scf00011g01528, Peaxi162Scf00011g01538, Peaxi162Scf00011g01726, Peaxi162Scf00012g00008, Peaxi162Scf00013g00531, Peaxi162Scf00013g00943, Peaxi162Scf00013g02411, Peaxi162Scf00015g00025, Peaxi162Scf00016g00064, Peaxi162Scf00016g00740, Peaxi162Scf00016g00837, Peaxi162Scf00016g02846, Peaxi162Scf00017g00015, Peaxi162Scf00018g02019, Peaxi162Scf00020g01717,
Peaxi162Scf00021g01518, Peaxi162Scf00024g01616, Peaxi162Scf00025g03021, Peaxi162Scf00027g00235, Peaxi162Scf00033g00202, Peaxi162Scf00034g00068, Peaxi162Scf00036g00178, Peaxi162Scf00038g01416, Peaxi162Scf00038g01941, Peaxi162Scf00039g01120, Peaxi162Scf00045g00031, Peaxi162Scf00045g02530, Peaxi162Scf00047g00204, Peaxi162Scf00047g00423, Peaxi162Scf00047g01029, Peaxi162Scf00047g01920, Peaxi162Scf00051g00143, Peaxi162Scf00051g00193, Peaxi162Scf00053g00316, Peaxi162Scf00054g01713, Peaxi162Scf00057g00427, Peaxi162Scf00058g01216, Peaxi162Scf00058g02630, Peaxi162Scf00060g00127, Peaxi162Scf00060g01215,
Peaxi162Scf00061g01010, Peaxi162Scf00064g00126, Peaxi162Scf00066g01712, Peaxi162Scf00071g00133, Peaxi162Scf00072g00087, Peaxi162Scf00073g00129, Peaxi162Scf00074g01921, Peaxi162Scf00074g02036, Peaxi162Scf00078g00112, Peaxi162Scf00078g01141, Peaxi162Scf00079g02321, Peaxi162Scf00090g00073, Peaxi162Scf00091g00616, Peaxi162Scf00091g00617, Peaxi162Scf00094g01917, Peaxi162Scf00095g00610, Peaxi162Scf00102g00529, Peaxi162Scf00103g01617, Peaxi162Scf00105g01218, Peaxi162Scf00106g00424, Peaxi162Scf00106g00431, Peaxi162Scf00106g01317, Peaxi162Scf00107g01117, Peaxi162Scf00108g00616, Peaxi162Scf00111g00048,
Peaxi162Scf00111g00222, Peaxi162Scf00111g01475, Peaxi162Scf00114g00310, Peaxi162Scf00116g01612, Peaxi162Scf00121g02449, Peaxi162Scf00122g02013, Peaxi162Scf00124g00044, Peaxi162Scf00124g00614, Peaxi162Scf00125g00227, Peaxi162Scf00126g00812, Peaxi162Scf00128g00025, Peaxi162Scf00128g00052, Peaxi162Scf00128g00725, Peaxi162Scf00128g01143, Peaxi162Scf00128g01776, Peaxi162Scf00132g00523, Peaxi162Scf00134g01212, Peaxi162Scf00136g00229, Peaxi162Scf00137g00107, Peaxi162Scf00139g00825, Peaxi162Scf00140g00022, Peaxi162Scf00141g00331, Peaxi162Scf00145g00189, Peaxi162Scf00145g01210, Peaxi162Scf00149g01112,
Peaxi162Scf00150g00213, Peaxi162Scf00150g00916, Peaxi162Scf00150g00917, Peaxi162Scf00152g00824, Peaxi162Scf00152g01224, Peaxi162Scf00157g00039, Peaxi162Scf00164g01526, Peaxi162Scf00165g01842, Peaxi162Scf00166g01031, Peaxi162Scf00170g00052, Peaxi162Scf00170g00123, Peaxi162Scf00170g00919, Peaxi162Scf00171g00248, Peaxi162Scf00176g01310, Peaxi162Scf00176g01415, Peaxi162Scf00178g01719, Peaxi162Scf00185g00818, Peaxi162Scf00186g01112, Peaxi162Scf00186g01114, Peaxi162Scf00187g01013, Peaxi162Scf00190g01011, Peaxi162Scf00194g00629, Peaxi162Scf00195g00010, Peaxi162Scf00195g00836, Peaxi162Scf00201g00023,
Peaxi162Scf00202g00089, Peaxi162Scf00207g00728, Peaxi162Scf00207g01030, Peaxi162Scf00207g01539, Peaxi162Scf00209g00326, Peaxi162Scf00211g00310, Peaxi162Scf00222g00234, Peaxi162Scf00222g00235, Peaxi162Scf00224g00118, Peaxi162Scf00226g00112, Peaxi162Scf00231g00064, Peaxi162Scf00231g00125, Peaxi162Scf00232g00076, Peaxi162Scf00235g00833, Peaxi162Scf00248g00116, Peaxi162Scf00255g01022, Peaxi162Scf00263g00417, Peaxi162Scf00264g00089, Peaxi162Scf00267g00018, Peaxi162Scf00267g00817, Peaxi162Scf00268g00614, Peaxi162Scf00268g01019, Peaxi162Scf00274g00346, Peaxi162Scf00274g00347, Peaxi162Scf00282g00062,
Peaxi162Scf00284g00131, Peaxi162Scf00284g00214, Peaxi162Scf00284g00818, Peaxi162Scf00284g01044, Peaxi162Scf00285g00312, Peaxi162Scf00286g00439, Peaxi162Scf00286g00634, Peaxi162Scf00295g00033, Peaxi162Scf00295g01123, Peaxi162Scf00297g01027, Peaxi162Scf00298g00114, Peaxi162Scf00299g00716, Peaxi162Scf00304g01020, Peaxi162Scf00314g00118, Peaxi162Scf00314g00337, Peaxi162Scf00314g00540, Peaxi162Scf00318g00033, Peaxi162Scf00322g01517, Peaxi162Scf00325g00079, Peaxi162Scf00329g00715, Peaxi162Scf00332g00539, Peaxi162Scf00332g00767, Peaxi162Scf00337g00002, Peaxi162Scf00341g00410, Peaxi162Scf00344g02016,
Peaxi162Scf00347g00622, Peaxi162Scf00347g00822, Peaxi162Scf00351g00119, Peaxi162Scf00352g01023, Peaxi162Scf00357g00065, Peaxi162Scf00357g00219, Peaxi162Scf00357g00721, Peaxi162Scf00362g00022, Peaxi162Scf00362g00537, Peaxi162Scf00366g00121, Peaxi162Scf00366g00127, Peaxi162Scf00366g00623, Peaxi162Scf00367g00010, Peaxi162Scf00376g00014, Peaxi162Scf00379g00515, Peaxi162Scf00381g00610, Peaxi162Scf00384g00123, Peaxi162Scf00387g00613, Peaxi162Scf00390g00124, Peaxi162Scf00400g00511, Peaxi162Scf00407g00017, Peaxi162Scf00407g00211, Peaxi162Scf00407g00632, Peaxi162Scf00411g00310, Peaxi162Scf00415g00011,
Peaxi162Scf00420g00123, Peaxi162Scf00421g00122, Peaxi162Scf00423g00814, Peaxi162Scf00424g00069, Peaxi162Scf00428g01027, Peaxi162Scf00430g00220, Peaxi162Scf00430g00414, Peaxi162Scf00438g00720, Peaxi162Scf00439g00528, Peaxi162Scf00446g00056, Peaxi162Scf00450g00866, Peaxi162Scf00454g00225, Peaxi162Scf00460g00015, Peaxi162Scf00462g00512, Peaxi162Scf00465g00819, Peaxi162Scf00467g00915, Peaxi162Scf00469g00626, Peaxi162Scf00472g00222, Peaxi162Scf00481g00627, Peaxi162Scf00484g00020, Peaxi162Scf00485g00052, Peaxi162Scf00517g00424, Peaxi162Scf00520g00215, Peaxi162Scf00523g00067, Peaxi162Scf00530g00823,
Peaxi162Scf00531g00327, Peaxi162Scf00531g00334, Peaxi162Scf00534g00007, Peaxi162Scf00543g00420, Peaxi162Scf00546g00017, Peaxi162Scf00558g00218, Peaxi162Scf00560g00025, Peaxi162Scf00560g00124, Peaxi162Scf00569g00528, Peaxi162Scf00571g00532, Peaxi162Scf00576g00065, Peaxi162Scf00580g00016, Peaxi162Scf00582g00064, Peaxi162Scf00607g00058, Peaxi162Scf00608g00058, Peaxi162Scf00611g00020, Peaxi162Scf00611g00052, Peaxi162Scf00611g00317, Peaxi162Scf00615g00516, Peaxi162Scf00618g00215, Peaxi162Scf00629g00114, Peaxi162Scf00643g00112, Peaxi162Scf00647g00129, Peaxi162Scf00658g00009, Peaxi162Scf00658g00843,
Peaxi162Scf00665g00331, Peaxi162Scf00668g00311, Peaxi162Scf00677g00223, Peaxi162Scf00679g00017, Peaxi162Scf00680g00017, Peaxi162Scf00683g00003, Peaxi162Scf00683g00441, Peaxi162Scf00683g00443, Peaxi162Scf00688g00009, Peaxi162Scf00689g00018, Peaxi162Scf00691g00222, Peaxi162Scf00715g00120, Peaxi162Scf00723g00420, Peaxi162Scf00725g00536, Peaxi162Scf00732g00251, Peaxi162Scf00740g00014, Peaxi162Scf00740g00432, Peaxi162Scf00745g00017, Peaxi162Scf00745g00861, Peaxi162Scf00751g00317, Peaxi162Scf00753g00336, Peaxi162Scf00767g00014, Peaxi162Scf00776g00027, Peaxi162Scf00789g00218, Peaxi162Scf00813g00002,
Peaxi162Scf00815g00342, Peaxi162Scf00815g00351, Peaxi162Scf00817g00123, Peaxi162Scf00825g00018, Peaxi162Scf00870g00003, Peaxi162Scf00875g00034, Peaxi162Scf00891g00023, Peaxi162Scf00916g00135, Peaxi162Scf00921g00216, Peaxi162Scf00952g00110, Peaxi162Scf00979g00028, Peaxi162Scf00992g00314, Peaxi162Scf01013g00124, Peaxi162Scf01018g00311, Peaxi162Scf01021g00124, Peaxi162Scf01051g00141, Peaxi162Scf01051g00145, Peaxi162Scf01099g00021, Peaxi162Scf01105g00008, Peaxi162Scf01111g00112, Peaxi162Scf01128g00111, Peaxi162Scf01131g00013, Peaxi162Scf01149g00016, Peaxi162Scf01165g00216, Peaxi162Scf01168g00015,
Peaxi162Scf01205g00177, Peaxi162Scf01216g00003, Peaxi162Scf01238g00114, Peaxi162Scf01241g00012, Peaxi162Scf01313g00119, Peaxi162Scf01315g00114, Peaxi162Scf01333g00145, Peaxi162Scf01446g00025, Peaxi162Scf01464g00025, Peaxi162Scf01543g00011, Peaxi162Scf01600g00024, Peaxi162Scf01732g00027, Peaxi162Scf01845g00009, Peaxi162Scf03993g00008

Vesicle trafficking > endocytic trafficking (83):
Peaxi162Scf00970g00006, Peaxi162Scf00558g00113, Peaxi162Scf00079g00103, Peaxi162Scf00090g02115, Peaxi162Scf00055g00149, Peaxi162Scf00951g00018, Peaxi162Scf01184g00148, Peaxi162Scf00498g00721, Peaxi162Scf00892g00008, Peaxi162Scf00114g00811, Peaxi162Scf00235g00721, Peaxi162Scf02133g00014, Peaxi162Scf01578g00018, Peaxi162Scf00853g00311, Peaxi162Scf00560g00113, Peaxi162Scf00498g00027, Peaxi162Scf00382g00132, Peaxi162Scf00430g00113, Peaxi162Scf00314g00331, Peaxi162Scf00034g00824, Peaxi162Scf00066g00107, Peaxi162Scf00998g00029, Peaxi162Scf00354g00067, Peaxi162Scf00068g01814, Peaxi162Scf00860g00435,
Peaxi162Scf00064g00736, Peaxi162Scf00430g00218, Peaxi162Scf00003g00413, Peaxi162Scf00091g00116, Peaxi162Scf01205g00036, Peaxi162Scf00173g00822, Peaxi162Scf00633g00025, Peaxi162Scf00019g00316, Peaxi162Scf00262g00025, Peaxi162Scf00146g00018, Peaxi162Scf00132g00525, Peaxi162Scf00382g00008, Peaxi162Scf00647g00319, Peaxi162Scf00146g00068, Peaxi162Scf00038g00126, Peaxi162Scf00069g00611, Peaxi162Scf00016g00134, Peaxi162Scf01280g00018, Peaxi162Scf00019g02515, Peaxi162Scf00247g00516, Peaxi162Scf01261g00125, Peaxi162Scf00240g00129, Peaxi162Scf00284g00314, Peaxi162Scf00328g00527, Peaxi162Scf00558g00013,
Peaxi162Scf00840g00114, Peaxi162Scf00640g00024, Peaxi162Scf00643g00047, Peaxi162Scf00987g00413, Peaxi162Scf00052g00336, Peaxi162Scf00516g00648, Peaxi162Scf00015g00049, Peaxi162Scf00267g01222, Peaxi162Scf00207g01136, Peaxi162Scf00387g00210, Peaxi162Scf00110g00816, Peaxi162Scf00744g00017, Peaxi162Scf00339g01013, Peaxi162Scf00242g00223, Peaxi162Scf00683g00022, Peaxi162Scf00235g00626, Peaxi162Scf00077g00109, Peaxi162Scf00519g00041, Peaxi162Scf00169g00092, Peaxi162Scf00276g00311, Peaxi162Scf00003g00416, Peaxi162Scf00207g00949, Peaxi162Scf00120g01529, Peaxi162Scf00009g00217, Peaxi162Scf00635g00716,
Peaxi162Scf00119g01313, Peaxi162Scf00439g00048, Peaxi162Scf00086g02522, Peaxi162Scf00065g00324, Peaxi162Scf00205g00924, Peaxi162Scf00814g00235, Peaxi162Scf00992g00313, Peaxi162Scf00300g00516

Vesicle trafficking > exocytic trafficking (58):
Peaxi162Scf00015g00245 Peaxi162Scf00213g00071 Peaxi162Scf00207g10149 Peaxi162Scf00413g00825 Peaxi162Scf00015g00251 Peaxi162Scf00064g00323 Peaxi162Scf00420g00613 Peaxi162Scf00038g02453 Peaxi162Scf00128g01610 Peaxi162Scf00081g02225 Peaxi162Scf00145g01215 Peaxi162Scf00451g00019 Peaxi162Scf00089g00063 Peaxi162Scf01944g00016 Peaxi162Scf00145g01214 Peaxi162Scf00608g00078 Peaxi162Scf00411g00055 Peaxi162Scf00415g00042 Peaxi162Scf00031g00073 Peaxi162Scf00037g00230 Peaxi162Scf00015g00841 Peaxi162Scf00527g00015 Peaxi162Scf00255g00011 Peaxi162Scf00879g00020 Peaxi162Scf00166g00053
Peaxi162Scf00038g01911 Peaxi162Scf00154g00427 Peaxi162Scf00314g00524 Peaxi162Scf00211g01013 Peaxi162Scf00149g00918 Peaxi162Scf00055g00142 Peaxi162Scf00073g02118 Peaxi162Scf00231g00812 Peaxi162Scf00126g00120 Peaxi162Scf00725g00525 Peaxi162Scf00226g00925 Peaxi162Scf00084g01221 Peaxi162Scf00673g00447 Peaxi162Scf00071g00032 Peaxi162Scf00201g00034 Peaxi162Scf00485g00211 Peaxi162Scf00001g00402 Peaxi162Scf00231g00917 Peaxi162Scf00459g00084 Peaxi162Scf00128g01744 Peaxi162Scf00129g00231 Peaxi162Scf00039g00054 Peaxi162Scf00765g00049 Peaxi162Scf00039g00052 Peaxi162Scf00057g00051
Peaxi162Scf00166g00054 Peaxi162Scf01294g00125 Peaxi162Scf01340g00219 Peaxi162Scf00007g02853 Peaxi162Scf00064g00324 Peaxi162Scf00076g00031 Peaxi162Scf00213g00124 Peaxi162Scf00986g00014
